EMBL GEMs Nocardia brevicatena NBRC 12119: Inorganic Ion Transport and Metabolism
Organism: Nocardia brevicatena NBRC 12119
19 reactions and 8 genes.
The model file names no subsystems; reactions are grouped by the subsystem or pathway that their identifiers have in BiGG, VMH, KEGG or MetaCyc, so a group may be only a fragment of its pathway.

reaction | equation | compartment | EC | gene rule | PMID
Calcium / sodium antiporter (1:1) | Calcium [cytosol] + Sodium [periplasm] ⇌ Sodium [cytosol] + Calcium [periplasm] | several | - | - | -
FMNH2-dependent monooxygenase | Reduced FMN + Isethionic acid + O2 → FMN + Glycolaldehyde + H+ + H2O + Sulfite | cytosol | 1.14.14.5 | WP_040835257.1 | -
FMNH2-dependent monooxygenase (methanesulfonate) | Reduced FMN + Methanesulfonate + O2 → Formaldehyde + FMN + H+ + H2O + Sulfite | cytosol | 1.14.14.5 | WP_040835257.1 | -
FMNH2-dependent monooxygenase (ethanesulfonate) | Ethanesulfonate + Reduced FMN + O2 → Acetaldehyde + FMN + H+ + H2O + Sulfite | cytosol | - | WP_040835257.1 | -
FMNH2-dependent monooxygenase (butanesulfonate) | Butanesulfonate + Reduced FMN + O2 → Butanal + FMN + H+ + H2O + Sulfite | cytosol | 1.14.14.5 | WP_040835257.1 | -
FMNH2-dependent monooxygenase (sulfoacetate) | Reduced FMN + O2 + Sulfoacetate → FMN + Glyoxylate + H+ + H2O + Sulfite | cytosol | - | WP_040835257.1 | -
Enterochelin transport (secretion periplasm) | Enterochelin [periplasm] + H+ [periplasm] → H+ [cytosol] + Enterochelin [extracellular space] | several | - | WP_040833221.1 | -
Magnesium (Mg+2) ABC transporter (ubtake, periplasm) | ATP [cytosol] + H2O [cytosol] + Magnesium [periplasm] → ADP [cytosol] + H+ [cytosol] + Magnesium [cytosol] + Phosphate [cytosol] | several | 3.6.3.2 | WP_040837077.1 | -
Sodium proton antiporter (H:NA is 2) (periplasm) | Sodium [cytosol] + 2 H+ [periplasm] → 2 H+ [cytosol] + Sodium [periplasm] | several | - | WP_040832966.1 | -
Ammonia reversible transport (periplasm) | Ammonium [periplasm] ⇌ Ammonium [cytosol] | several | - | none (spontaneous) | -
Nickle (Ni+2) transport out via proton antiport (periplasm) | Nickel [cytosol] + H+ [periplasm] → H+ [cytosol] + Nickel [periplasm] | several | - | - | -
Phosphate reversible transport via symport (periplasm) | H+ [periplasm] + Phosphate [periplasm] ⇌ H+ [cytosol] + Phosphate [cytosol] | several | - | - | -
Salmochelin S4 Fe III transport via ABC system periplasm | ATP [cytosol] + H2O [cytosol] + Salmochelin-S4-Fe-III [periplasm] → ADP [cytosol] + H+ [cytosol] + Phosphate [cytosol] + Salmochelin-S4-Fe-III [cytosol] | several | - | - | -
Salmochelin S4 Fe III reduction Fe III unloading | FADH2 + 2 Salmochelin-S4-Fe-III → FAD + 2 Fe2+ + 2 H+ + 2 Salmochelin-S4 | cytosol | - | - | -
Salmochelin S4 transport secretion periplasm | H+ [periplasm] + Salmochelin-S4 [periplasm] → H+ [cytosol] + Salmochelin-S4 [extracellular space] | several | - | - | -
Cobalt (Co+2) ABC transporter (periplasm) | ATP [cytosol] + Co2+ [cytosol] + H2O [cytosol] → ADP [cytosol] + H+ [cytosol] + Phosphate [cytosol] + Co2+ [periplasm] | several | - | WP_083864924.1 | -
Cobalt transport in via permease (no H+) | Co2+ [periplasm] → Co2+ [cytosol] | several | - | - | -
Potassium transport in via proton symport (periplasm) | H+ [periplasm] + Potassium [periplasm] → H+ [cytosol] + Potassium [cytosol] | several | - | WP_040836507.1 or WP_086009031.1 | -
Potassium transport out via proton antiport (periplasm) | Potassium [cytosol] + H+ [periplasm] → H+ [cytosol] + Potassium [periplasm] | several | - | WP_040836516.1 | -

Genes: WP_083864924.1, WP_040835257.1, WP_040833221.1, WP_040836507.1, WP_086009031.1, WP_040836516.1, WP_040837077.1, WP_040832966.1